Organism: Capsicum annuum
Source: MapMan bin assignment (PLAZA 5.0)

Genes assigned to this bin (1):
- CAN.G134.126

MapMan bin: RNA processing > organelle machinery > RNA modification > C-to-U RNA editing > PPR-type RNA editing factor activities > RNA editing factor (ECD1)
Identifier: 16.11.3.3.4.55
Parent bin: RNA processing > organelle machinery > RNA modification > C-to-U RNA editing > PPR-type RNA editing factor activities
